DTDP-L-rhamnose biosynthesis in Donghicola eburneus

Class: Carbohydrate biosynthesis. Proteins placed by automatic annotation (unreviewed entries).

Member: dTDP-4-dehydrorhamnose 3,5-epimerase (EC 5.1.3.13). Genes: KARMA_0221 (A0A1M4MV15)
  dTDP-4-dehydro-6-deoxy-alpha-D-glucose = dTDP-4-dehydro-beta-L-rhamnose [RHEA:16969]
Member: dTDP-4-dehydrorhamnose reductase (EC 1.1.1.133). Genes: KARMA_0219 (A0A1M4MWH1)
  dTDP-beta-L-rhamnose + NADP(+) = dTDP-4-dehydro-beta-L-rhamnose + NADPH + H(+) [RHEA:21796]
